Oxidative phosphorylation in Phyllobacterium brassicacearum

Class: Energy metabolism. Proteins placed by automatic annotation (unreviewed entries).

Member: cytochrome-c oxidase (EC 7.1.1.9). Genes: ccoN (CU102_26210, A0A2P7B690), ccoN (CU102_15045, A0A2P7BP47), ctaD (CU102_11145, A0A2P7BQU2), ctaD (CU102_01060, A0A2P7BW33)
  4 Fe(II)-[cytochrome c] + O2 + 8 H(+)(in) = 4 Fe(III)-[cytochrome c] + 2 H2O + 4 H(+)(out) [RHEA:11436]
Other members. Genes: ccoP (CU102_26195, A0A2P7B691), ccoP (CU102_15060, A0A2P7BP46)
